Organism: Glycine max
Source: MapMan bin assignment (PLAZA 5.0)

Genes assigned to this bin (3):
- LOC100499937 (40S ribosomal protein S21)
- LOC100780867 (40S ribosomal protein S21)
- LOC100817753 (40S ribosomal protein S21)

MapMan bin: Protein biosynthesis > ribosome biogenesis > small ribosomal subunit (SSU) > SSU proteome > component RPS21
Identifier: 17.1.3.1.23
Parent bin: Protein biosynthesis > ribosome biogenesis > small ribosomal subunit (SSU) > SSU proteome
